One subsystem of 16bestgem Ascophyllum nodosum MALE, a genome-scale metabolic model of Ascophyllum nodosum: 4 reactions and 9 genes.

- 5-phospho-β-D-ribosylamine + ATP + glycine => H+ + ADP + phosphate + N1-(5-phospho-β-D-ribosyl)glycinamide in the cytosol. 5-Phospho-D-ribosylamine:glycine ligase (ADP-forming), encoded by (A_nodosum_M_contig393_29_1) or (A_nodosum_M_contig104_45_3) or (A_nodosum_M_contig797_4_1).
- ATP + 2-(formamido)-N1-(5-phospho-β-D-ribosyl)acetamidine => H+ + ADP + phosphate + 5-amino-1-(5-phospho-β-D-ribosyl)imidazole in the cytosol. 2-(Formamido)-N1-(5-phosphoribosyl)acetamidine cyclo-ligase, encoded by (A_nodosum_M_contig104_45_3) or (A_nodosum_M_contig797_4_1) or (A_nodosum_M_contig393_29_1).
- ATP + L-glutamine + H2O + N2-formyl-N1-(5-phospho-β-D-ribosyl)glycinamide => H+ + L-glutamate + ADP + phosphate + 2-(formamido)-N1-(5-phospho-β-D-ribosyl)acetamidine in the cytosol. 5'-Phosphoribosylformylglycinamide:L-glutamine amido-ligase, encoded by (A_nodosum_M_contig102_88_1) or (A_nodosum_M_contig193_16_7).
- 5-phospho-β-D-ribosylamine + diphosphate + L-glutamate <=> 5-phospho-α-D-ribose 1-diphosphate + L-glutamine + H2O in the cytosol. 5-Phosphoribosylamine:pyrophosphate phosphoribosyltransferase, encoded by (A_nodosum_M_contig643_27_6) or (A_nodosum_M_contig556_19_5) or (A_nodosum_M_contig953_26_1) or (A_nodosum_M_contig257_95_1) or (A_nodosum_M_contig643_27_6 and A_nodosum_M_contig953_26_1).

Genes: A_nodosum_M_contig104_45_3, A_nodosum_M_contig797_4_1, A_nodosum_M_contig393_29_1, A_nodosum_M_contig102_88_1, A_nodosum_M_contig193_16_7, A_nodosum_M_contig643_27_6, A_nodosum_M_contig556_19_5, A_nodosum_M_contig953_26_1, A_nodosum_M_contig257_95_1

Subsystem: superpathway of 5-aminoimidazole ribonucleotide biosynthesis